Organism: Lolium perenne
Source: MapMan bin assignment (PLAZA 5.0)

Component (1):
V3.Lp_chr5_0G12348

Component (1):
V3.Lp_chr4_0G11462

MapMan bin: External stimuli response > pathogen > effector-triggered immunity (ETI) network > EDS1-PAD4/SAG101 signalling heterodimers
Identifier: 26.9.2.4
Parent bin: External stimuli response > pathogen > effector-triggered immunity (ETI) network
Child terms with annotated genes: External stimuli response > pathogen > effector-triggered immunity (ETI) network > EDS1-PAD4/SAG101 signalling heterodimers > component EDS1 (1); External stimuli response > pathogen > effector-triggered immunity (ETI) network > EDS1-PAD4/SAG101 signalling heterodimers > component PAD4 (1)
